A KEGG organism pathway
Organism: Phycicoccus endophyticus (Prokaryotes > Bacteria > Actinomycetota > Phycicoccus)
Projected from a reference pathway through KEGG orthologs, so not all of it need apply to this organism.

## Reaction sequence 1
(1) L-Glutamyl-tRNA(Glu) => (S)-4-Amino-5-oxopentanoate. L-Glutamyl-tRNA(Glu) + NADPH + H+ <=> (S)-4-Amino-5-oxopentanoate + tRNA(Glu) + NADP+ (R04109, EC 1.2.1.70). Catalysed by glutamyl-tRNA reductase: H9L10_10785.
(2) (S)-4-Amino-5-oxopentanoate => 5-Aminolevulinate. 5-Aminolevulinate <=> (S)-4-Amino-5-oxopentanoate (R02272, EC 5.4.3.8). Catalysed by glutamate-1-semialdehyde 2,1-aminomutase: hemL (H9L10_10755).
(3) 5-Aminolevulinate => Porphobilinogen. 2 5-Aminolevulinate <=> Porphobilinogen + 2 H2O (R00036, EC 4.2.1.24). Catalysed by porphobilinogen synthase: hemB (H9L10_10770).
(4) Porphobilinogen => Hydroxymethylbilane. 4 Porphobilinogen + H2O <=> Hydroxymethylbilane + 4 Ammonia (R00084, EC 2.5.1.61). Catalysed by hydroxymethylbilane synthase: hemC (H9L10_10780).
(5) Hydroxymethylbilane => Uroporphyrinogen III. Hydroxymethylbilane <=> Uroporphyrinogen III + H2O (R03165, EC 4.2.1.75). Catalysed by uroporphyrinogen III methyltransferase / synthase: H9L10_10775.
(6) Uroporphyrinogen III => Coproporphyrinogen III. Uroporphyrinogen III <=> Coproporphyrinogen III + 4 CO2 (R03197, EC 4.1.1.37). Catalysed by uroporphyrinogen decarboxylase: hemE (H9L10_06550).
(7) Coproporphyrinogen III => Coproporphyrin III. Coproporphyrinogen III + 3 Oxygen <=> Coproporphyrin III + 3 Hydrogen peroxide (R04178, EC 1.3.3.15). Catalysed by protoporphyrinogen/coproporphyrinogen III oxidase: hemG (H9L10_06535).
(8) Coproporphyrin III => Fe-coproporphyrin III. Fe-coproporphyrin III + 2 H+ <=> Coproporphyrin III + Fe2+ (R11329, EC 4.99.1.9). Catalysed by protoporphyrin/coproporphyrin ferrochelatase: H9L10_06690.
(9) Fe-coproporphyrin III => Heme. Fe-coproporphyrin III + 2 Hydrogen peroxide <=> Heme + 2 CO2 + 4 H2O (R11522, EC 1.3.98.5). Catalysed by hydrogen peroxide-dependent heme synthase: H9L10_06530.

## Reaction sequence 2
(1) L-Glutamyl-tRNA(Glu) => (S)-4-Amino-5-oxopentanoate. Reaction R04109 (H9L10_10785), as in step 1 of reaction sequence 1.
(2) (S)-4-Amino-5-oxopentanoate => 5-Aminolevulinate. Reaction R02272 (hemL), as in step 2 of reaction sequence 1.
(3) 5-Aminolevulinate => Porphobilinogen. Reaction R00036 (hemB), as in step 3 of reaction sequence 1.
(4) Porphobilinogen => Hydroxymethylbilane. Reaction R00084 (hemC), as in step 4 of reaction sequence 1.
(5) Hydroxymethylbilane => Uroporphyrinogen III. Reaction R03165 (H9L10_10775), as in step 5 of reaction sequence 1.
(6) Uroporphyrinogen III => Precorrin 2. 2 S-Adenosyl-L-methionine + Uroporphyrinogen III <=> 2 S-Adenosyl-L-homocysteine + Precorrin 2 (R03194, EC 2.1.1.107). Catalysed by uroporphyrin-III C-methyltransferase / precorrin-2 dehydrogenase / sirohydrochlorin ferrochelatase: cobA (H9L10_06625); uroporphyrin-III C-methyltransferase: cobA (H9L10_03850); uroporphyrinogen III methyltransferase / synthase: H9L10_10775.
(7) Precorrin 2 => Sirohydrochlorin. Precorrin 2 + NAD+ <=> Sirohydrochlorin + NADH + H+ (R03947, EC 1.3.1.76). Catalysed by uroporphyrin-III C-methyltransferase / precorrin-2 dehydrogenase / sirohydrochlorin ferrochelatase: cobA; precorrin-2 dehydrogenase: H9L10_08260.
(8) Sirohydrochlorin => Siroheme. Siroheme + 2 H+ <=> Fe2+ + Sirohydrochlorin (R02864, EC 4.99.1.4). Catalysed by uroporphyrin-III C-methyltransferase / precorrin-2 dehydrogenase / sirohydrochlorin ferrochelatase: cobA.

## Reaction sequence 3 (genes listed for only part of it)
(1) L-Glutamate => L-Glutamyl-tRNA(Glu). tRNA(Glu) + L-Glutamate + ATP <=> L-Glutamyl-tRNA(Glu) + Diphosphate + AMP (R05578, EC 6.1.1.17). Catalysed by glutamyl-tRNA synthetase: H9L10_08290.
(2) L-Glutamyl-tRNA(Glu) => (S)-4-Amino-5-oxopentanoate. Reaction R04109 (H9L10_10785), as in step 1 of reaction sequence 1.
(3) (S)-4-Amino-5-oxopentanoate => 5-Aminolevulinate. Reaction R02272 (hemL), as in step 2 of reaction sequence 1.
(4) 5-Aminolevulinate => Porphobilinogen. Reaction R00036 (hemB), as in step 3 of reaction sequence 1.
(5) Porphobilinogen => Hydroxymethylbilane. Reaction R00084 (hemC), as in step 4 of reaction sequence 1.
(6) Hydroxymethylbilane => Uroporphyrinogen III. Reaction R03165 (H9L10_10775), as in step 5 of reaction sequence 1.
(7) Uroporphyrinogen III => Coproporphyrinogen III. Reaction R03197 (hemE), as in step 6 of reaction sequence 1.
(8) Coproporphyrinogen III => Protoporphyrinogen IX. Reaction R03220 or R06895. No gene is listed for this step.
(9) Protoporphyrinogen IX => Protoporphyrin. Protoporphyrinogen IX + 3 Oxygen <=> Protoporphyrin + 3 Hydrogen peroxide (R03222, EC 1.3.3.4). Catalysed by protoporphyrinogen/coproporphyrinogen III oxidase: hemG.
(10) Protoporphyrin => Heme. Protoporphyrin + Fe2+ <=> Heme + 2 H+ (R00310, EC 4.98.1.1). Catalysed by protoporphyrin/coproporphyrin ferrochelatase: H9L10_06690.

## Reaction sequence 4 (genes listed for only part of it)
(1) Uroporphyrinogen III => Precorrin 2. Reaction R03194 (cobA, H9L10_10775), as in step 6 of reaction sequence 2.
(2) Precorrin 2 => Precorrin 3A. S-Adenosyl-L-methionine + Precorrin 2 <=> S-Adenosyl-L-homocysteine + Precorrin 3A + H+ (R03948, EC 2.1.1.130). Catalysed by precorrin-2 C20-methyltransferase / precorrin-3B C17-methyltransferase: H9L10_03905.
(3) Precorrin 3A => Precorrin 3B. Reaction R05217. No gene is listed for this step.
(4) Precorrin 3B => Precorrin 4. S-Adenosyl-L-methionine + Precorrin 3B <=> S-Adenosyl-L-homocysteine + Precorrin 4 (R05180, EC 2.1.1.131). Catalysed by precorrin-2 C20-methyltransferase / precorrin-3B C17-methyltransferase: H9L10_03905.
(5) Precorrin 4 => Precorrin 5. S-Adenosyl-L-methionine + Precorrin 4 <=> S-Adenosyl-L-homocysteine + Precorrin 5 (R05181, EC 2.1.1.133). Catalysed by precorrin-4/cobalt-precorrin-4 C11-methyltransferase: H9L10_03880.
(6) Precorrin 5 => Precorrin 6X. Precorrin 6X + Acetate + S-Adenosyl-L-homocysteine <=> Precorrin 5 + S-Adenosyl-L-methionine + H2O (R05219, EC 2.1.1.152). Catalysed by precorrin-6A synthase: H9L10_03930.
(7) Precorrin 6X => Precorrin 6Y. Precorrin 6Y + NADP+ <=> Precorrin 6X + NADPH + H+ (R05150, EC 1.3.1.54). Catalysed by precorrin-6A/cobalt-precorrin-6A reductase: H9L10_03830.
(8) Precorrin 6Y => Precorrin 8X. Reaction R05149. No gene is listed for this step.
(9) Precorrin 8X <=> Hydrogenobyrinate (R05177, EC 5.4.99.61). Catalysed by precorrin-8X/cobalt-precorrin-8 methylmutase: H9L10_03910.
(10) Hydrogenobyrinate => Hydrogenobyrinate a,c diamide. Hydrogenobyrinate + 2 L-Glutamine + 2 ATP + 2 H2O <=> Hydrogenobyrinate a,c diamide + 2 Orthophosphate + 2 L-Glutamate + 2 ADP (R05224, EC 6.3.5.9). Catalysed by cobyrinic acid a,c-diamide synthase: H9L10_03860.
(11) Hydrogenobyrinate a,c diamide => Cob(II)yrinate a,c diamide. Hydrogenobyrinate a,c diamide + Cobalt ion + ATP + H2O <=> Cob(II)yrinate a,c diamide + Orthophosphate + ADP + H+ (R05227, EC 6.6.1.2). Catalysed by cobaltochelatase CobN: cobN (H9L10_03920).

## Reaction sequence 5 (genes listed for only part of it)
(1) Cob(II)yrinate a,c diamide => Adenosyl cobyrinate a,c diamide. 2 ATP + 2 Cob(II)yrinate a,c diamide + [Reduced NADPH---hemoprotein reductase] <=> 2 Triphosphate + 2 Adenosyl cobyrinate a,c diamide + [Oxidized NADPH---hemoprotein reductase] (R12184, EC 2.5.1.17). Catalysed by cob(I)alamin adenosyltransferase: H9L10_08695; cob(I)alamin adenosyltransferase: cobO (H9L10_03865).
(2) Adenosyl cobyrinate a,c diamide => Adenosyl cobyrinate hexaamide. Reaction R05225. No gene is listed for this step.
(3) Adenosyl cobyrinate hexaamide => Adenosyl cobinamide. Reaction R07302. No gene is listed for this step.
(4) Adenosyl cobinamide => Adenosyl cobinamide phosphate. Adenosyl cobinamide + ATP <=> Adenosyl cobinamide phosphate + ADP (R05221, EC 2.7.1.156). Catalysed by adenosylcobinamide kinase / adenosylcobinamide-phosphate guanylyltransferase: cobU (H9L10_03840). Alternatively: Adenosyl cobinamide + GTP <=> Adenosyl cobinamide phosphate + GDP (R06558, EC 2.7.1.156). Catalysed by adenosylcobinamide kinase / adenosylcobinamide-phosphate guanylyltransferase: cobU.
(5) Adenosyl cobinamide phosphate => Adenosine-GDP-cobinamide. Adenosyl cobinamide phosphate + GTP <=> Adenosine-GDP-cobinamide + Diphosphate (R05222, EC 2.7.7.62). Catalysed by adenosylcobinamide kinase / adenosylcobinamide-phosphate guanylyltransferase: cobU.
(6) New starting compound: Dimethylbenzimidazole => N1-(5-Phospho-alpha-D-ribosyl)-5,6-dimethylbenzimidazole. Reaction R04148. No gene is listed for this step.
(7) N1-(5-Phospho-alpha-D-ribosyl)-5,6-dimethylbenzimidazole => alpha-Ribazole. N1-(5-Phospho-alpha-D-ribosyl)-5,6-dimethylbenzimidazole + H2O <=> alpha-Ribazole + Orthophosphate (R04594, EC 3.1.3.73). Catalysed by ribonuclease H / adenosylcobalamin/alpha-ribazole phosphatase: H9L10_04685.
(8) Adenosine-GDP-cobinamide + alpha-Ribazole => Cobamide coenzyme. Cobamide coenzyme + GMP <=> Adenosine-GDP-cobinamide + alpha-Ribazole (R05223, EC 2.7.8.26). Catalysed by adenosylcobinamide-GDP ribazoletransferase: H9L10_03845.

## Further reactions
Cobalt-sirohydrochlorin => Cobalt-factor III. Cobalt-sirohydrochlorin + S-Adenosyl-L-methionine <=> Cobalt-factor III + S-Adenosyl-L-homocysteine (R05808, EC 2.1.1.151). Catalysed by precorrin-2 C20-methyltransferase / precorrin-3B C17-methyltransferase: H9L10_03905.
Cobalt-precorrin 4 => Cobalt-precorrin 5A. Cobalt-precorrin 4 + S-Adenosyl-L-methionine <=> Cobalt-precorrin 5A + S-Adenosyl-L-homocysteine (R05810, EC 2.1.1.271). Catalysed by precorrin-4/cobalt-precorrin-4 C11-methyltransferase: H9L10_03880.
Cobalt-precorrin 6 => Cobalt-dihydro-precorrin 6. Cobalt-precorrin 6 + NADH + H+ <=> Cobalt-dihydro-precorrin 6 + NAD+ (R05812, EC 1.3.1.106). Catalysed by precorrin-6A/cobalt-precorrin-6A reductase: H9L10_03830.
Cobalt-precorrin 8 <=> Cobyrinate (R05814, EC 5.4.99.60). Catalysed by precorrin-8X/cobalt-precorrin-8 methylmutase: H9L10_03910.
Cobyrinate => Cob(II)yrinate a,c diamide. Cobyrinate + 2 L-Glutamine + 2 ATP + 2 H2O <=> Cob(II)yrinate a,c diamide + 2 L-Glutamate + 2 ADP + 2 Orthophosphate (R05815, EC 6.3.5.11). Catalysed by cobyrinic acid a,c-diamide synthase: H9L10_03860.
Fe-coproporphyrin III => Heme. Fe-coproporphyrin III + 2 S-Adenosyl-L-methionine <=> Heme + 2 CO2 + 2 5'-Deoxyadenosine + 2 L-Methionine (R12002, EC 1.3.98.6). Catalysed by AdoMet-dependent heme synthase: H9L10_13140.
Cob(I)yrinate a,c diamide => Adenosyl cobyrinate a,c diamide. Cob(I)yrinate a,c diamide + ATP <=> Adenosyl cobyrinate a,c diamide + Triphosphate (R05220, EC 2.5.1.17). Catalysed by cob(I)alamin adenosyltransferase: H9L10_08695; cob(I)alamin adenosyltransferase: cobO.
Uroporphyrinogen I => Coproporphyrinogen I. Uroporphyrinogen I <=> Coproporphyrinogen I + 4 CO2 (R04972, EC 4.1.1.37). Catalysed by uroporphyrinogen decarboxylase: hemE.
Protoporphyrin => Magnesium protoporphyrin. ATP + Protoporphyrin + Magnesium cation + H2O <=> ADP + Orthophosphate + Magnesium protoporphyrin + 2 H+ (R03877, EC 6.6.1.1). Catalysed by magnesium chelatase subunit D: H9L10_03870; magnesium chelatase subunit I: H9L10_10430.
Fe2+ => Fe3+. Oxygen + 4 Fe2+ + 4 H+ <=> 4 Fe3+ + 2 H2O (R00078, EC 1.16.3.1). Catalysed by bacterioferritin: bfr (H9L10_13910).
Heme => Heme O. Heme + H2O + trans,trans-Farnesyl diphosphate <=> Heme O + Diphosphate (R07411, EC 2.5.1.141). Catalysed by heme o synthase: H9L10_05575.
Heme O => Heme A. Heme O + H2O + 2 Acceptor <=> Heme A + 2 Reduced acceptor (R07412, EC 1.17.99.9). Catalysed by heme a synthase: H9L10_05580.
Cob(I)alamin => Cobamide coenzyme. ATP + Cob(I)alamin <=> Triphosphate + Cobamide coenzyme (R01492, EC 2.5.1.17). Catalysed by cob(I)alamin adenosyltransferase: H9L10_08695; cob(I)alamin adenosyltransferase: cobO.
Cobinamide => Adenosyl cobinamide. ATP + Cobinamide <=> Triphosphate + Adenosyl cobinamide (R07268, EC 2.5.1.17). Catalysed by cob(I)alamin adenosyltransferase: H9L10_08695; cob(I)alamin adenosyltransferase: cobO.

The pathway described above: Porphyrin metabolism - Phycicoccus endophyticus
KEGG pathway pei00860
Class: Metabolism > Metabolism of cofactors and vitamins

Porphyrins are a group of chemical compounds with the backbone ring structure consisting of four linked pyrrole units. Metal complexes of porphyrins, as well as those of corrinoids with the one-carbon shorter ring structure, play important biological roles. They include iron-containing heme, magnesium-containing chlorophyll, nickel-containing coenzyme F430 and cobalt-containing cobamide (such as vitamin B12 coenzyme) as shown in this map.

## Modules complete in this genome
Siroheme biosynthesis, glutamyl-tRNA => siroheme (M00846)
Heme biosynthesis, bacteria, glutamyl-tRNA => coproporphyrin III => heme (M00926)
